5-methoxycarbonylmethyl-2-thiouridine-tRNA biosynthesis in Kluyveromyces dobzhanskii CBS 2104

Class: tRNA modification. Proteins placed by automatic annotation (unreviewed entries).

Member: tRNA carboxymethyluridine synthase (EC 2.3.1.311). Genes: KLDO_g3412 (A0A0A8LAG9)
  uridine(34) in tRNA + acetyl-CoA + S-adenosyl-L-methionine + H2O = 5-(carboxymethyl)uridine(34) in tRNA + 5'-deoxyadenosine + L-methionine + CoA + 2 H(+) [RHEA:61020]
Other members. Genes: KLDO_g268 (A0A0A8KZB8), KLDO_g2595 (A0A0A8L5L4), URM1 (KLDO_g2191, A0A0A8L6S2), UBA4 (KLDO_g3311, A0A0A8LAB2), KLDO_g3429 (A0A0A8LAD6), KLDO_g4569 (A0A0A8LDL8), NCS2 (KLDO_g4645, A0A0A8LDQ8)
